Organism: Marchantia polymorpha
Source: MapMan bin assignment (PLAZA 5.0)

Genes assigned to this bin (1):
- Mapoly0005s0279

MapMan bin: Coenzyme metabolism > tetrapyrrol biosynthesis > 5-aminolevulinic acid formation > glutamyl-tRNA reductase regulation > regulatory factor (GluTRBP)
Identifier: 7.12.1.3.2
Parent bin: Coenzyme metabolism > tetrapyrrol biosynthesis > 5-aminolevulinic acid formation > glutamyl-tRNA reductase regulation
